A KEGG organism pathway
Organism: Pseudomonas piscis (Prokaryotes > Bacteria > other Gammaproteobacteria > Pseudomonas)
Genes are placed on KEGG's reference pathway by orthology. The organism may not use every step.

Reactions
* N-Acylsphingosine => Sphingosine. N-Acylsphingosine + H2O <=> Fatty acid + Sphingosine (R01494, EC 3.5.1.23). Catalysed by neutral ceramidase: QL104_15870.
* Dihydroceramide => Sphinganine. Dihydroceramide + H2O <=> Fatty acid + Sphinganine (R06518, EC 3.5.1.23). Catalysed by neutral ceramidase: QL104_15870.
* Phytoceramide => Phytosphingosine. Phytoceramide + H2O <=> Fatty acid + Phytosphingosine (R06528, EC 3.5.1.23). Catalysed by neutral ceramidase: QL104_15870.

The pathway described above: Sphingolipid metabolism - Pseudomonas piscis
KEGG pathway ppii00600
Class: Metabolism > Lipid metabolism
